4 hydroxyphenylacetate catabolism in Rhodococcus rhodnii NBRC 100604
Subsystem of EMBL GEMs Rhodococcus rhodnii NBRC 100604, a genome-scale metabolic model of Rhodococcus rhodnii NBRC 100604. It holds 7 reactions and 3 genes.
The model file names no subsystems; reactions are grouped by the subsystem or pathway that their identifiers have in BiGG, VMH, KEGG or MetaCyc, so a group may be only a fragment of its pathway.

1. 4 hydroxyphenylacetate 3 monooxygenase FADH2, EC 1.14.14.9
   FADH2 + O2 + 4-Hydroxyphenylacetate → FAD + H2O + 3-4-Dihydroxyphenylacetate  (cytosol)

2. 3 4 dihydroxyphenylacetate 2 3 dioxygenase, EC 1.13.11.15
   O2 + 3-4-Dihydroxyphenylacetate → H+ + 2-Hydroxy-5-carboxymethylmuconate-Semialdehyde  (cytosol)

3. 4 carboxy 2 hydroxymuconate 6 semialdehyde dehydrogenase, EC 1.2.1.60
   H2O + NAD+ + 2-Hydroxy-5-carboxymethylmuconate-Semialdehyde → 2 H+ + NADH + 5-Carboxymethyl-2-hydroxymuconate  (cytosol)
   Genes: WP_010840305.1

4. 5 carboxymethyl 2 hydroxymuconate delta isomerase, EC 5.3.3.10
   5-Carboxymethyl-2-hydroxymuconate → 5-Carboxy-2-oxohept-3-enedioate  (cytosol)

5. 5 carboxy 2 oxohept 3 enedioate decarboxylation
   H+ + 5-Carboxy-2-oxohept-3-enedioate → CO2 + 2-Hydroxyhepta-2-4-dienedioate  (cytosol)
   Genes: WP_010837846.1 or WP_010838495.1

6. 2hh24dd hydratase
   H2O + 2-Hydroxyhepta-2-4-dienedioate → 4-Hydroxy-2-ketopimelate  (cytosol)

7. 4h2kpi Lyase, EC 4.1.2.52
   4-Hydroxy-2-ketopimelate → Pyruvate + Succinic semialdehyde  (cytosol)